Nucleotide excision repair - Enterococcus avium
KEGG pathway eav03420
Organism: Enterococcus avium (Prokaryotes > Bacteria > Bacilli > Enterococcus)
Projected from a reference pathway through KEGG orthologs, so not all of it need apply to this organism.
Class: Genetic Information Processing > Replication and repair

Nucleotide excision repair (NER) is a mechanism to recognize and repair bulky DNA damage caused by compounds, environmental carcinogens, and exposure to UV-light. In humans hereditary defects in the NER pathway are linked to at least three diseases: xeroderma pigmentosum (XP), Cockayne syndrome (CS), and trichothiodystrophy (TTD). The repair of damaged DNA involves at least 30 polypeptides within two different sub-pathways of NER known as transcription-coupled repair (TCR-NER) and global genome repair (GGR-NER). TCR refers to the expedited repair of lesions located in the actively transcribed strand of genes by RNA polymerase II (RNAP II). In GGR-NER the first step of damage recognition involves XPC-hHR23B complex together with XPE complex (in prokaryotes, uvrAB complex). The following steps of GGR-NER and TCR-NER are similar.

## Genes
* mfd (EH197_22295): transcription-repair coupling factor [K03723; EC 5.6.2.4]
* uvrA (EH197_16295): excinuclease ABC subunit UvrA [K03701]
* uvrB (EH197_16300): excinuclease ABC subunit UvrB [K03702]
* EH197_06775: nucleotide excision repair endonuclease [K03703]
* uvrC (EH197_13045): excinuclease ABC subunit UvrC [K03703]
* EH197_02390: DEAD/DEAH box helicase [K03657; EC 5.6.2.4]
* EH197_09070: ATP-dependent helicase [K03657; EC 5.6.2.4]
* pcrA (EH197_16150): DNA helicase PcrA [K03657; EC 5.6.2.4]
* EH197_18525: DNA helicase [K03657; EC 5.6.2.4]
* EH197_20865: hypothetical protein [K03657; EC 5.6.2.4]
* polA (EH197_16045): DNA polymerase I [K02335; EC 2.7.7.7]
* ligA (EH197_16145): NAD-dependent DNA ligase LigA [K01972; EC 6.5.1.2]
* EH197_15655: ATP-dependent DNA helicase [K10844; EC 5.6.2.3]
